SERPINH1
Organism: Homo sapiens
Evidence: text mining, prediction, high-throughput screens or automatic expansion of pathway diagrams; not curated as such by hand
Identifier: P50454
Protein name: Serpin H1

Text-mined or predicted regulation:
1. HSF1 (Heat shock factor protein 1) induces transcription of SERPINH1 [ExTRI, HOCOMOCO, JASPAR, ReMap, DoRothEA confidence C; PMID 11994473, 21932106]
2. GATA3 (Trans-acting T-cell-specific transcription factor GATA-3) induces transcription of SERPINH1 [ExTRI; PMID 8276858]
3. GATA4 (Transcription factor GATA-4) induces transcription of SERPINH1 [ExTRI; PMID 7717974]
4. KLF2 (Krueppel-like factor 2) induces transcription of SERPINH1 [GEREDB; PMID 12235161]
5. MAF (Transcription factor Maf) induces transcription of SERPINH1 [ExTRI; PMID 21244576]
6. SP1 (Transcription factor Sp1) induces transcription of SERPINH1 [ExTRI; PMID 10585450]
7. SP3 (Transcription factor Sp3) induces transcription of SERPINH1 [ExTRI; PMID 12235161]
8. TP53 (Cellular tumor antigen p53) induces transcription of SERPINH1 [ExTRI; PMID 19521535]
9. Transcription factors without a cited paper, each regulates transcription of SERPINH1: ADNP, ATF4, CREB3, E2F7, ETV1, GFI1B, NEUROD1, SP4, TBP, ZNF24, ZNF318 [ReMap, DoRothEA confidence D]; CREB3L1, MAZ [ARACNe-GTEx, ReMap, DoRothEA confidence C]; CTCF, EGR1 [ENCODE-distal, PAZAR, DoRothEA confidence D]; EP300, RAD21 [ENCODE-distal]; ETS1, FOS, STAT1, TFAP2C [PAZAR, DoRothEA confidence D]